MapMan bin: Nucleotide metabolism > pyrimidines
Species: Brassica oleracea
Database: MapMan bin assignment (PLAZA 5.0)
Identifier: 6.2
Parent bin: Nucleotide metabolism
Child terms with annotated genes: Nucleotide metabolism > pyrimidines > de novo biosynthesis (20); Nucleotide metabolism > pyrimidines > salvage pathway (9); Nucleotide metabolism > pyrimidines > phosphotransfers (7); Nucleotide metabolism > pyrimidines > catabolism (20)

Nucleotide metabolism > pyrimidines > de novo biosynthesis (20):
BolC1t01392H, BolC1t01684H, BolC1t04335H, BolC1t05189H, BolC2t08726H, BolC2t09891H, BolC3t16858H, BolC4t22978H, BolC4t25379H, BolC5t31587H, BolC5t31720H, BolC5t33119H, BolC5t34193H, BolC6t37404H, BolC6t39404H, BolC7t41986H, BolC7t44949H, BolC7t45584H, BolC7t45723H, BolC9t53698H

Nucleotide metabolism > pyrimidines > salvage pathway (9):
- BolC4t26371H
- BolC3t21622H
- BolC8t50518H
- BolC9t57566H
- BolC6t37356H
- BolC9t53282H
- BolC7t44138H
- BolC2t11448H
- BolC1t02181H

Nucleotide metabolism > pyrimidines > phosphotransfers (7):
BolC1t02006H BolC2t11958H BolC3t17261H BolC5t33416H BolC7t44706H BolC8t51114H BolC9t53561H

Nucleotide metabolism > pyrimidines > catabolism (20):
- BolC4t22527H
- BolC3t18450H
- BolC5t32085H
- BolC7t43616H
- BolC3t14906H
- BolC5t33589H
- BolC5t32220H
- BolC9t53887H
- BolC3t17203H
- BolC7t46172H
- BolC3t16665H
- BolC5t32198H
- BolC3t14938H
- BolC9t59301H
- BolC7t46173H
- BolC4t28171H
- BolC1t00943H
- BolC1t00071H
- BolC1t04600H
- BolC7t40640H
